One subsystem of AGORA2 Paeniclostridium sordellii SSCC32135, a genome-scale metabolic model of Paeniclostridium sordellii SSCC32135, version 2.01: 11 reactions and 11 genes.
Reactions are grouped by the subsystem they have in other AGORA2 strains.

- L-Aspartate 4-semialdehyde + NADP+ + phosphate <-> 4-Phospho-L-aspartate + H+ + NADPH in the cytoplasm. aspartate-semialdehyde dehydrogenase (EC 1.2.1.11), encoded by Paeniclostridium_sordellii_SSCC32135__.RAST.CDS.502.
- L-aspartate + ATP <-> 4-Phospho-L-aspartate + ADP in the cytoplasm. aspartate kinase (EC 2.7.2.4), encoded by Paeniclostridium_sordellii_SSCC32135__.RAST.CDS.373.
- H2O + O-Phospho-L-serine -> phosphate + L-serine in the cytoplasm. Phosphoserine Phosphatase (L-Serine) (EC 3.1.3.3), encoded by Paeniclostridium_sordellii_SSCC32135__.RAST.CDS.2936.
- L-serine + 5,6,7,8-Tetrahydrofolate <-> Glycine + H2O + 5,10-Methylenetetrahydrofolate in the cytoplasm. Glycine Hydroxymethyltransferase, Reversible (EC 2.1.2.1), encoded by Paeniclostridium_sordellii_SSCC32135__.RAST.CDS.2765.
- Glycine + H+ + Lipoylprotein -> S-Aminomethyldihydrolipoylprotein + CO2 in the cytoplasm. glycine-cleavage complex (EC 1.4.4.2), encoded by Paeniclostridium_sordellii_SSCC32135__.RAST.CDS.612 or Paeniclostridium_sordellii_SSCC32135__.RAST.CDS.611.
- S-Aminomethyldihydrolipoylprotein + 5,6,7,8-Tetrahydrofolate -> Dihydrolipolprotein + 5,10-Methylenetetrahydrofolate + Ammonium in the cytoplasm. glycine cleavage complex (EC 2.1.2.10), encoded by unknown gene and Paeniclostridium_sordellii_SSCC32135__.RAST.CDS.2834.
- Dihydrolipolprotein + NAD+ -> H+ + Lipoylprotein + NADH in the cytoplasm. glycine-cleavage complex (EC 1.8.1.4), encoded by Paeniclostridium_sordellii_SSCC32135__.RAST.CDS.2840 or (Paeniclostridium_sordellii_SSCC32135__.RAST.CDS.2834 and unknown gene) or (Paeniclostridium_sordellii_SSCC32135__.RAST.CDS.612 and Paeniclostridium_sordellii_SSCC32135__.RAST.CDS.611 and Paeniclostridium_sordellii_SSCC32135__.RAST.CDS.2834).
- Acetyl-CoA + Glycine <-> L-2-amino-3-oxobutanoic acid + CoA in the cytoplasm. glycine C-acetyltransferase (EC 2.3.1.29), encoded by Paeniclostridium_sordellii_SSCC32135__.RAST.CDS.3114.
- NAD+ + L-threonine -> L-2-amino-3-oxobutanoic acid + H+ + NADH in the cytoplasm. L-threonine dehydrogenase (EC 1.1.1.103), encoded by Paeniclostridium_sordellii_SSCC32135__.RAST.CDS.3113.
- L-threonine -> 2-Oxobutanoate + Ammonium in the cytoplasm. L-Threonine Deaminase (EC 4.3.1.19), encoded by Paeniclostridium_sordellii_SSCC32135__.RAST.CDS.143.
- 2-Oxobutanoate + CoA + NAD+ -> CO2 + NADH + Propanoyl-CoA in the cytoplasm. 2-Oxobutanoate Dehydrogenase, Cytosolic, no gene assigned.

Subsystem: Glycine, serine, alanine, and threonine metabolism